Bostr.18351s0282 targets
Boechera stricta, PlantRegMap

Method: promoter scan with the factor's binding motif, no further support

Genes with the motif in their promoter (525):
Bostr.7867s1620, Bostr.12302s0032, Bostr.20129s0487, Bostr.3640s0136, Bostr.10273s0181, Bostr.14419s0012, Bostr.25542s0012, Bostr.2021s0013, Bostr.26833s0549, Bostr.5022s0099, Bostr.10273s0338, Bostr.15774s0269, Bostr.19424s0772, Bostr.10199s0006, Bostr.10273s0237, Bostr.23794s0011, Bostr.20505s0117, Bostr.18473s0354, Bostr.7128s0474, Bostr.15697s0067, Bostr.18351s0033, Bostr.26675s0282, Bostr.26833s0599, Bostr.0597s0087, Bostr.26833s0204,
Bostr.13671s0294, Bostr.20129s0503, Bostr.25993s0520, Bostr.29223s0003, Bostr.26527s0324, Bostr.7128s0082, Bostr.25463s0287, Bostr.18473s0218, Bostr.29223s0012, Bostr.17783s0001, Bostr.15697s0143, Bostr.13175s0006, Bostr.25993s0011, Bostr.3053s0005, Bostr.7200s0059, Bostr.2902s0386, Bostr.6251s0013, Bostr.13129s0386, Bostr.10199s0047, Bostr.13158s0038, Bostr.15697s0374, Bostr.13175s0061, Bostr.20129s0535, Bostr.0568s0293, Bostr.30057s0091,
Bostr.13129s0368, Bostr.28625s0014, Bostr.0556s0449, Bostr.7867s0782, Bostr.11568s0048, Bostr.26833s0851, Bostr.10273s0212, Bostr.18473s0337, Bostr.22252s0193, Bostr.23794s0145, Bostr.19046s0104, Bostr.27895s0038, Bostr.23794s0146, Bostr.13404s0035, Bostr.20129s0247, Bostr.0556s0417, Bostr.23794s0854, Bostr.11793s0021, Bostr.25993s0421, Bostr.2021s0069, Bostr.25463s0271, Bostr.24340s0020, Bostr.25993s0427, Bostr.19427s0004, Bostr.19424s0409,
Bostr.25993s0530, Bostr.26833s0763, Bostr.19046s0084, Bostr.13208s0056, Bostr.7128s0510, Bostr.7867s0638, Bostr.10199s0015, Bostr.12722s0007, Bostr.13158s0308, Bostr.27991s0142, Bostr.26833s0139, Bostr.20129s0380, Bostr.7867s0876, Bostr.26527s0464, Bostr.5643s0001, Bostr.2902s0015, Bostr.3359s0024, Bostr.22252s0332, Bostr.28625s0106, Bostr.10273s0236, Bostr.13671s0043, Bostr.20129s0178, Bostr.13671s0105, Bostr.19427s0061, Bostr.0568s0314,
Bostr.0568s0057, Bostr.13158s0300, Bostr.6864s0155, Bostr.7200s0094, Bostr.29827s0134, Bostr.3148s0093, Bostr.3279s0003, Bostr.7867s0104, Bostr.25463s0119, Bostr.8169s0043, Bostr.7867s1138, Bostr.23794s0796, Bostr.24513s0028, Bostr.25993s0286, Bostr.15774s0193, Bostr.23794s0701, Bostr.10064s0067, Bostr.29344s0013, Bostr.3751s0020, Bostr.7128s0343, Bostr.19424s0878, Bostr.19424s0279, Bostr.6864s0026, Bostr.20129s0231, Bostr.26527s0283,
Bostr.14419s0078, Bostr.13129s0027, Bostr.8819s0178, Bostr.13129s0219, Bostr.3288s0128, Bostr.7128s0389, Bostr.7128s0240, Bostr.23794s0477, Bostr.2902s0123, Bostr.3640s0024, Bostr.0568s0015, Bostr.19424s0371, Bostr.1460s0027, Bostr.25570s0006, Bostr.18351s0323, Bostr.26833s0260, Bostr.2902s0017, Bostr.28625s0297, Bostr.25542s0050, Bostr.3288s0123, Bostr.0568s0160, Bostr.2570s0235, Bostr.20903s0134, Bostr.10273s0408, Bostr.6251s0149,
Bostr.20903s0166, Bostr.20129s0095, Bostr.12659s0247, Bostr.25542s0201, Bostr.10273s0268, Bostr.10040s0201, Bostr.19424s0624, Bostr.27895s0080, Bostr.13158s0319, Bostr.26959s0006, Bostr.10273s0312, Bostr.25542s0011, Bostr.26675s0288, Bostr.28625s0075, Bostr.12302s0004, Bostr.25542s0026, Bostr.24513s0174, Bostr.23794s0683, Bostr.25219s0334, Bostr.3877s0002, Bostr.29827s0128, Bostr.26833s0953, Bostr.20903s0016, Bostr.7199s0005, Bostr.2983s0174,
Bostr.0556s0013, Bostr.26675s0155, Bostr.24513s0097, Bostr.6251s0051, Bostr.15774s0237, Bostr.0124s0088, Bostr.13129s0429, Bostr.26833s0074, Bostr.25993s0358, Bostr.26833s0051, Bostr.0568s0302, Bostr.8819s0161, Bostr.6251s0144, Bostr.15697s0061, Bostr.13129s0176, Bostr.7182s0001, Bostr.10273s0041, Bostr.0597s0181, Bostr.13158s0288, Bostr.19427s0044, Bostr.18351s0109, Bostr.0597s0178, Bostr.3640s0166, Bostr.26959s0339, Bostr.18351s0096,
Bostr.18351s0212, Bostr.30057s0073, Bostr.18473s0301, Bostr.28625s0203, Bostr.19424s0288, Bostr.7867s1275, Bostr.20129s0094, Bostr.10064s0057, Bostr.3148s0280, Bostr.13671s0015, Bostr.9758s0001, Bostr.26675s0089, Bostr.22252s0063, Bostr.15774s0240, Bostr.7903s0019, Bostr.20903s0167, Bostr.12659s0159, Bostr.4825s0017, Bostr.7903s0176, Bostr.13671s0071, Bostr.26527s0280, Bostr.25993s0188, Bostr.17783s0002, Bostr.26833s0243, Bostr.26527s0282,
Bostr.26833s0128, Bostr.20903s0048, Bostr.19424s0662, Bostr.12659s0310, Bostr.26675s0221, Bostr.18351s0223, Bostr.30275s0379, Bostr.20055s0007, Bostr.13129s0423, Bostr.18473s0342, Bostr.6864s0095, Bostr.28625s0237, Bostr.19427s0028, Bostr.25463s0181, Bostr.7867s0116, Bostr.20903s0101, Bostr.7867s0172, Bostr.23794s0558, Bostr.15697s0375, Bostr.0556s0430, Bostr.29246s0028, Bostr.13175s0062, Bostr.7128s0011, Bostr.23794s0265, Bostr.28794s0029,
Bostr.2978s0002, Bostr.18473s0336, Bostr.26613s0001, Bostr.12302s0069, Bostr.2570s0219, Bostr.3640s0148, Bostr.26833s0760, Bostr.2902s0309, Bostr.0556s0577, Bostr.15697s0316, Bostr.27895s0161, Bostr.19424s0267, Bostr.2199s0037, Bostr.3359s0074, Bostr.5325s0051, Bostr.23794s0047, Bostr.3640s0110, Bostr.2902s0056, Bostr.20129s0128, Bostr.29808s0003, Bostr.12302s0083, Bostr.29268s0009, Bostr.0556s0365, Bostr.2902s0223, Bostr.26959s0198,
Bostr.9638s0004, Bostr.0568s0068, Bostr.19424s0379, Bostr.28625s0164, Bostr.7867s1066, Bostr.26833s0925, Bostr.20505s0105, Bostr.2983s0132, Bostr.26675s0203, Bostr.7867s1315, Bostr.7128s0069, Bostr.25219s0368, Bostr.20129s0088, Bostr.2570s0304, Bostr.5763s0054, Bostr.25219s0299, Bostr.0556s0607, Bostr.10273s0038, Bostr.26833s0024, Bostr.19424s0110, Bostr.19424s0758, Bostr.15374s0010, Bostr.7200s0134, Bostr.29827s0129, Bostr.3877s0029,
Bostr.7128s0077, Bostr.29044s0004, Bostr.23794s0364, Bostr.13158s0333, Bostr.18473s0189, Bostr.7128s0268, Bostr.25542s0133, Bostr.25463s0360, Bostr.7128s0228, Bostr.10273s0342, Bostr.3288s0127, Bostr.13404s0055, Bostr.23794s0252, Bostr.15697s0330, Bostr.26833s0644, Bostr.25993s0425, Bostr.25993s0272, Bostr.13158s0021, Bostr.1040s0028, Bostr.24513s0213, Bostr.25463s0257, Bostr.6864s0165, Bostr.10064s0010, Bostr.25463s0190, Bostr.0568s0084,
Bostr.7867s1498, Bostr.25993s0112, Bostr.19424s0778, Bostr.20129s0225, Bostr.19424s0771, Bostr.7365s0054, Bostr.0124s0050, Bostr.8169s0027, Bostr.13175s0096, Bostr.20903s0178, Bostr.0556s0791, Bostr.30275s0055, Bostr.29044s0093, Bostr.28243s0012, Bostr.20129s0177, Bostr.23794s0684, Bostr.0124s0058, Bostr.23794s0003, Bostr.26833s0373, Bostr.7200s0033, Bostr.15697s0446, Bostr.22157s0096, Bostr.20903s0113, Bostr.25463s0262, Bostr.7128s0342,
Bostr.15697s0140, Bostr.23794s0632, Bostr.30057s0029, Bostr.2570s0226, Bostr.2983s0175, Bostr.0568s0212, Bostr.18351s0291, Bostr.1460s0214, Bostr.15774s0040, Bostr.25993s0140, Bostr.11568s0001, Bostr.26833s0195, Bostr.8819s0145, Bostr.25219s0253, Bostr.29223s0152, Bostr.26959s0415, Bostr.10689s0093, Bostr.1460s0091, Bostr.0568s0270, Bostr.10273s0040, Bostr.12659s0360, Bostr.0568s0422, Bostr.30275s0170, Bostr.23794s0768, Bostr.0568s0510,
Bostr.20129s0291, Bostr.3148s0246, Bostr.8169s0048, Bostr.2902s0320, Bostr.23794s0573, Bostr.15697s0368, Bostr.3148s0245, Bostr.12659s0088, Bostr.9638s0053, Bostr.15774s0030, Bostr.18351s0396, Bostr.25542s0170, Bostr.25542s0093, Bostr.23794s0299, Bostr.7903s0094, Bostr.26959s0400, Bostr.8705s0009, Bostr.26527s0411, Bostr.15774s0236, Bostr.13158s0320, Bostr.30275s0189, Bostr.0597s0055, Bostr.25993s0452, Bostr.0556s0561, Bostr.12302s0132,
Bostr.6251s0134, Bostr.26833s0360, Bostr.7128s0704, Bostr.29827s0008, Bostr.26959s0262, Bostr.26527s0121, Bostr.19424s0069, Bostr.26833s0892, Bostr.7128s0590, Bostr.13671s0017, Bostr.23794s0578, Bostr.13671s0368, Bostr.9345s0070, Bostr.18351s0183, Bostr.25375s0042, Bostr.13158s0242, Bostr.7867s1637, Bostr.25219s0063, Bostr.7128s0083, Bostr.12659s0237, Bostr.29223s0036, Bostr.29223s0073, Bostr.16335s0044, Bostr.7305s0017, Bostr.22252s0194,
Bostr.10689s0108, Bostr.7128s0431, Bostr.26959s0232, Bostr.20558s0001, Bostr.26675s0336, Bostr.7867s1528, Bostr.20910s0012, Bostr.20903s0186, Bostr.27895s0088, Bostr.0124s0049, Bostr.15697s0236, Bostr.26959s0140, Bostr.26527s0011, Bostr.15697s0442, Bostr.15697s0271, Bostr.18473s0011, Bostr.14881s0009, Bostr.29223s0153, Bostr.15774s0303, Bostr.12302s0097, Bostr.2392s0064, Bostr.25219s0480, Bostr.0124s0087, Bostr.13671s0257, Bostr.2128s0134,
Bostr.7128s0165, Bostr.24281s0001, Bostr.22252s0211, Bostr.22252s0284, Bostr.26613s0007, Bostr.25219s0517, Bostr.7128s0078, Bostr.7339s0001, Bostr.25453s0001, Bostr.6251s0110, Bostr.25463s0361, Bostr.26675s0057, Bostr.13129s0340, Bostr.30275s0370, Bostr.7867s0364, Bostr.2570s0005, Bostr.19424s0693, Bostr.7867s0987, Bostr.22252s0225, Bostr.7867s0985, Bostr.7867s0195, Bostr.20903s0114, Bostr.12659s0120, Bostr.7867s0929, Bostr.27895s0008,
Bostr.30275s0453, Bostr.25993s0357, Bostr.2570s0309, Bostr.29044s0115, Bostr.3359s0075, Bostr.1460s0088, Bostr.0597s0122, Bostr.1774s0036, Bostr.30275s0395, Bostr.0556s0658, Bostr.0124s0057, Bostr.26675s0245, Bostr.0568s0258, Bostr.26527s0368, Bostr.19424s0528, Bostr.13208s0057, Bostr.2983s0168, Bostr.23794s0405, Bostr.2570s0169, Bostr.2128s0076, Bostr.3359s0154, Bostr.7867s1193, Bostr.10040s0042, Bostr.26833s0280, Bostr.0568s0403,
Bostr.0697s0131, Bostr.26833s0018, Bostr.10064s0040, Bostr.19424s0129, Bostr.15697s0031, Bostr.20129s0379, Bostr.18351s0436, Bostr.15697s0038, Bostr.29827s0265, Bostr.20129s0336, Bostr.7903s0077, Bostr.13129s0432, Bostr.7128s0414, Bostr.3640s0120, Bostr.26833s0244, Bostr.7867s0715, Bostr.28794s0006, Bostr.0556s0744, Bostr.19424s0581, Bostr.10058s0027, Bostr.26959s0341, Bostr.23794s0365, Bostr.28625s0236, Bostr.7128s0208, Bostr.0568s0097
